One subsystem of EMBL GEMs Streptomyces niveus SCSIO 3406, a genome-scale metabolic model of Streptomyces niveus SCSIO 3406: 7 reactions and 7 genes.
The model file names no subsystems; reactions are grouped by the subsystem or pathway that their identifiers have in BiGG, VMH, KEGG or MetaCyc, so a group may be only a fragment of its pathway.

- 3-(4-Hydroxyphenyl)pyruvate + O2 => CO2 + Homogentisate in the cytosol. 4 Hydroxyphenylpyruvateoxygen oxidoreductase (EC 1.13.11.27), encoded by WP_078077111.1.
- O2 + Homogentisate => H+ + 4 Maleylacetoacetate in the cytosol. Homogentisateoxygen 1 2 oxidoreductase  decyclizing (EC 1.13.11.5), encoded by WP_078078099.1.
- 4 Maleylacetoacetate => 4 Fumarylacetoacetate in the cytosol. Maleylacetoacetate isomerase (EC 5.2.1.2), no gene assigned.
- H2O + 4 Fumarylacetoacetate => Acetoacetate + Fumarate + H+ in the cytosol. Fumarylacetoacetase (EC 3.7.1.2), encoded by WP_078075614.1.
- 5-Carboxymethyl-2-hydroxymuconate => 5-Carboxy-2-oxohept-3-enedioate in the cytosol. 5 carboxymethyl 2 hydroxymuconate delta isomerase (EC 5.3.3.10), no gene assigned.
- 2-Hydroxyhepta-2-4-dienedioate <=> 2-Oxohept-3-ene-1,7-dioate in the cytosol. 2-hydroxyhepta-2,4-diene-1,7-dioate isomerase, encoded by WP_078074887.1 or WP_078077178.1.
- H2O + 2-Oxohept-3-ene-1,7-dioate => 2,4-Dihydroxyhept-2-enedioate in the cytosol. 2-oxo-hept-3-ene-1,7-dioate hydratase (EC 4.2.1.-), encoded by WP_078078961.1 or WP_078079076.1.

Subsystem: Tyrosine metabolism